Organism: Glycine max
Source: MapMan bin assignment (PLAZA 5.0)

Genes assigned to this bin (2):
- LOC100803810 (U3 small nucleolar ribonucleoprotein protein IMP4-like)
- LOC100814677 (U3 small nucleolar ribonucleoprotein protein IMP4-like)

MapMan bin: Protein biosynthesis > ribosome biogenesis > small ribosomal subunit (SSU) > SSU processome > pre-40S ribosomal subunit nuclear assembly > MPP10 module > assembly factor (Imp4)
Identifier: 17.1.3.2.1.1.2
Parent bin: Protein biosynthesis > ribosome biogenesis > small ribosomal subunit (SSU) > SSU processome > pre-40S ribosomal subunit nuclear assembly > MPP10 module
